Organism: Hyalella azteca. Proteins placed by automatic annotation (unreviewed entries).

Member: diphosphomevalonate decarboxylase (EC 4.1.1.33). Genes: LOC108669398 (A0A8B7NF14)
  (R)-5-diphosphomevalonate + ATP = isopentenyl diphosphate + ADP + CO2 + phosphate [RHEA:23732]
Member: 7-dehydrocholesterol reductase (EC 1.3.1.21). Genes: LOC108679563 (A0A8B7PDH9)
  cholesterol + NADP(+) = 7-dehydrocholesterol + NADPH + H(+) [RHEA:23984]
  7-dehydrodesmosterol + NADPH + H(+) = desmosterol + NADP(+) [RHEA:46740]

Pathway: cholesterol biosynthesis (steroid biosynthesis) in Hyalella azteca.
